# Galactose metabolism - Brenneria goodwinii
KEGG pathway bgj00052
Organism: Brenneria goodwinii (Prokaryotes > Bacteria > Enterobacteria > Brenneria)
Derived from the reference map by orthology, which does not show that the pathway is active here.
Only part of this genome's gene assignments is listed here.
Class: Metabolism > Carbohydrate metabolism

Galactose degradation, Leloir pathway, galactose => alpha-D-glucose-1P (module M00632, complete in this genome):
(1) D-Galactose <=> alpha-D-Galactose (R10619, EC 5.1.3.3). Catalysed by aldose 1-epimerase: galM (AWC36_11760).
(2) alpha-D-Galactose => alpha-D-Galactose 1-phosphate. ATP + alpha-D-Galactose <=> ADP + alpha-D-Galactose 1-phosphate (R01092, EC 2.7.1.6). Catalysed by galactokinase: AWC36_02655.
(3) alpha-D-Galactose 1-phosphate + UDP-glucose <=> UDP-alpha-D-galactose + D-Glucose 1-phosphate. UDP-glucose + alpha-D-Galactose 1-phosphate <=> D-Glucose 1-phosphate + UDP-alpha-D-galactose (R00955, EC 2.7.7.12). Catalysed by UDPglucose--hexose-1-phosphate uridylyltransferase: AWC36_02650.
(4) UDP-alpha-D-galactose <=> UDP-glucose. UDP-glucose <=> UDP-alpha-D-galactose (R00291, EC 5.1.3.2). Catalysed by UDP-glucose 4-epimerase: AWC36_11755.

Galactonate degradation, De Ley-Doudoroff pathway, galactonate => glycerate-3P (module M00552, complete in this genome):
(1) D-Galactonate => 2-Dehydro-3-deoxy-D-galactonate. D-Galactonate <=> 2-Dehydro-3-deoxy-D-galactonate + H2O (R03033, EC 4.2.1.6). Catalysed by galactonate dehydratase: AWC36_18865.
(2) 2-Dehydro-3-deoxy-D-galactonate => 2-Dehydro-3-deoxy-6-phospho-D-galactonate. ATP + 2-Dehydro-3-deoxy-D-galactonate <=> ADP + 2-Dehydro-3-deoxy-6-phospho-D-galactonate (R03387, EC 2.7.1.58). Catalysed by 2-dehydro-3-deoxygalactonokinase: AWC36_06010, AWC36_18855.
(3) 2-Dehydro-3-deoxy-6-phospho-D-galactonate => D-Glyceraldehyde 3-phosphate. 2-Dehydro-3-deoxy-6-phospho-D-galactonate <=> Pyruvate + D-Glyceraldehyde 3-phosphate (R01064, EC 4.1.2.21). Catalysed by 2-dehydro-3-deoxyphosphogalactonate aldolase: AWC36_06015, AWC36_18860.
(4) D-Glyceraldehyde 3-phosphate => 3-Phospho-D-glyceroyl phosphate. D-Glyceraldehyde 3-phosphate + Orthophosphate + NAD+ <=> 3-Phospho-D-glyceroyl phosphate + NADH + H+ (R01061, EC 1.2.1.12). Catalysed by glyceraldehyde 3-phosphate dehydrogenase (phosphorylating): AWC36_02355, AWC36_08065.
(5) 3-Phospho-D-glyceroyl phosphate => 3-Phospho-D-glycerate. ATP + 3-Phospho-D-glycerate <=> ADP + 3-Phospho-D-glyceroyl phosphate (R01512, EC 2.7.2.3). Catalysed by phosphoglycerate kinase: AWC36_22045.

Further reactions:
  D-Tagatose 6-phosphate <=> D-Tagatose 1,6-bisphosphate. D-Tagatose 6-phosphate + ATP <=> D-Tagatose 1,6-bisphosphate + ADP (R03236, EC 2.7.1.11). Catalysed by 6-phosphofructokinase 1: AWC36_17480, AWC36_21715; 6-phosphofructokinase 2: AWC36_14860.
  D-Tagatose 6-phosphate <=> D-Tagatose 1,6-bisphosphate. CTP + D-Tagatose 6-phosphate <=> CDP + D-Tagatose 1,6-bisphosphate (R03237, EC 2.7.1.11). Catalysed by 6-phosphofructokinase 1: AWC36_17480, AWC36_21715; 6-phosphofructokinase 2: AWC36_14860.
  D-Tagatose 6-phosphate <=> D-Tagatose 1,6-bisphosphate. UTP + D-Tagatose 6-phosphate <=> UDP + D-Tagatose 1,6-bisphosphate (R03238, EC 2.7.1.11). Catalysed by 6-phosphofructokinase 1: AWC36_17480, AWC36_21715; 6-phosphofructokinase 2: AWC36_14860.
  D-Tagatose 6-phosphate <=> D-Tagatose 1,6-bisphosphate. ITP + D-Tagatose 6-phosphate <=> IDP + D-Tagatose 1,6-bisphosphate (R03239, EC 2.7.1.11). Catalysed by 6-phosphofructokinase 1: AWC36_17480, AWC36_21715; 6-phosphofructokinase 2: AWC36_14860.
  Galactitol => Galactitol 1-phosphate. Galactitol + Protein N(pi)-phospho-L-histidine <=> Galactitol 1-phosphate + Protein histidine (R05570, EC 2.7.1.200). Catalysed by galactitol PTS system EIIC component: gatC (AWC36_18905).
  D-Galactose <=> D-Tagatose (R13545, EC 5.3.1.4). Catalysed by L-arabinose isomerase: AWC36_07725.
  Lactose => alpha-D-Glucose + D-Galactose. Lactose + H2O <=> alpha-D-Glucose + D-Galactose (R01678, EC 3.2.1.23). Catalysed by beta-galactosidase: lacZ (AWC36_13965).
  alpha-D-Glucose <=> alpha-D-Glucose 6-phosphate. ATP + alpha-D-Glucose <=> ADP + alpha-D-Glucose 6-phosphate (R01786, EC 2.7.1.2). Catalysed by glucokinase: glk (AWC36_18955).
  Galactan => D-Galactose. Galactan + H2O <=> D-Galactose + Galactan (R01105, EC 3.2.1.23). Catalysed by beta-galactosidase: lacZ.
  alpha-D-Galactosyl-(1->3)-1D-myo-inositol <=> D-Galactose + myo-Inositol. alpha-D-Galactosyl-(1->3)-1D-myo-inositol + H2O <=> myo-Inositol + D-Galactose (R01194, EC 3.2.1.22). Catalysed by alpha-galactosidase: AWC36_07060.
  Raffinose => Sucrose. Raffinose + H2O <=> D-Galactose + Sucrose (R01103, EC 3.2.1.22). Catalysed by alpha-galactosidase: AWC36_07060.
  Sucrose => D-Glucose + D-Fructose. Sucrose + H2O <=> D-Fructose + D-Glucose (R00801, EC 3.2.1.10, 3.2.1.20, 3.2.1.26). Catalysed by oligo-1,6-glucosidase: AWC36_15325, AWC36_21730; alpha-glucosidase: AWC36_06680, AWC36_21720; beta-fructofuranosidase: AWC36_06725, AWC36_06770, AWC36_13910, AWC36_16335.
  Raffinose => Melibiose. Raffinose + H2O <=> Melibiose + D-Fructose (R02410, EC 3.2.1.26). Catalysed by beta-fructofuranosidase: AWC36_06725, AWC36_06770, AWC36_13910, AWC36_16335.
  Melibiose => D-Galactose + D-Glucose. Melibiose + H2O <=> D-Galactose + D-Glucose (R01101, EC 3.2.1.22). Catalysed by alpha-galactosidase: AWC36_07060.
  Stachyose => D-Galactose + Raffinose. Stachyose + H2O <=> Raffinose + D-Galactose (R03634, EC 3.2.1.22). Catalysed by alpha-galactosidase: AWC36_07060.
  Stachyose => D-Gal alpha 1->6D-Gal alpha 1->6D-Glucose. Stachyose + H2O <=> D-Gal alpha 1->6D-Gal alpha 1->6D-Glucose + D-Fructose (R03635, EC 3.2.1.26). Catalysed by beta-fructofuranosidase: AWC36_06725, AWC36_06770, AWC36_13910, AWC36_16335.
  D-Gal alpha 1->6D-Gal alpha 1->6D-Glucose => Melibiose + D-Galactose. D-Gal alpha 1->6D-Gal alpha 1->6D-Glucose + H2O <=> D-Galactose + Melibiose (R05549, EC 3.2.1.22). Catalysed by alpha-galactosidase: AWC36_07060.
  D-Glucose 1-phosphate <=> UDP-glucose. UTP + D-Glucose 1-phosphate <=> Diphosphate + UDP-glucose (R00289, EC 2.7.7.9). Catalysed by UTP--glucose-1-phosphate uridylyltransferase: AWC36_07980, AWC36_11540.
  D-Glucose 1-phosphate <=> alpha-D-Glucose 6-phosphate (R00959, EC 5.4.2.2). Catalysed by phosphoglucomutase: AWC36_12015.
  3-beta-D-Galactosyl-sn-glycerol <=> Glycerol + D-Galactose. 3-beta-D-Galactosyl-sn-glycerol + H2O <=> D-Galactose + Glycerol (R01104, EC 3.2.1.22). Catalysed by alpha-galactosidase: AWC36_07060.
  Epimelibiose <=> D-Mannose + D-Galactose. Epimelibiose + H2O <=> D-Mannose + D-Galactose (R01329, EC 3.2.1.22). Catalysed by alpha-galactosidase: AWC36_07060.
  Melibiitol <=> D-Sorbitol + D-Galactose. Melibiitol + H2O <=> D-Sorbitol + D-Galactose (R02926, EC 3.2.1.22). Catalysed by alpha-galactosidase: AWC36_07060.

Modules complete in this genome:
  Galactonate degradation, De Ley-Doudoroff pathway, galactonate => glycerate-3P (M00552)
  Galactose degradation, Leloir pathway, galactose => alpha-D-glucose-1P (M00632)
  UDP-Gal biosynthesis, Gal => UDP-Gal (M00554)
